2707299.3 (emmamglass/ProbioticsAndWomensHealth): One carbon pool by folate
Organism: Adlercreutzia hattorii
10 reactions and 12 genes.
The model file names no subsystems; reactions are grouped by the subsystem or pathway that their identifiers have in BiGG, VMH, KEGG or MetaCyc, so a group may be only a fragment of its pathway.
Identifiers like aeq:AEQU_0548 are KEGG genes, often of other species, which seem to stand in for this genome's matching genes.

1. 5-Formyltetrahydrofolate Cyclo-Ligase, EC 6.3.3.2
   5-Formyltetrahydrofolate + ATP => Phosphate + 5-10-Methenyltetrahydrofolate + ADP  (cytosol)
   Genes: aeq:AEQU_0548 or lpil:LIP_0154

2. N2-Formyl-N1-(5-phospho-D-ribosyl)glycinamide formyltransferase, EC 2.1.2.2
   N-Formyl-GAR + 2 H+ + Tetrahydrofolate <=> H2O + 5-10-Methenyltetrahydrofolate + GAR  (cytosol)
   Genes: aeq:AEQU_0252 or apai:APAC_0125

3. 5-Formiminotetrahydrofolate ammonia-lyase (cyclizing), EC 4.3.1.4
   5-Formiminotetrahydrofolate + 2 H+ <=> NH3 + 5-10-Methenyltetrahydrofolate  (cytosol)
   Genes: ttr:Tter_0694

4. Methenyltetrahydrofolate Cyclohydrolase, EC 3.5.4.9
   H+ + 10-Formyltetrahydrofolate <=> H2O + 5-10-Methenyltetrahydrofolate  (cytosol)
   Genes: aeq:AEQU_1612

5. Methylenetetrahydrofolate Dehydrogenase (Nadp+), EC 1.5.1.5
   NADPH + 5-10-Methenyltetrahydrofolate <=> NADP + 5-10-Methylenetetrahydrofolate  (cytosol)
   Genes: aeq:AEQU_1612

6. 5-Methyltetrahydrofolate:Nad+ Oxidoreductase, EC 1.5.1.20
   5-10-Methylenetetrahydrofolate + NADH + H+ <=> NAD + 5-Methyltetrahydrofolate  (cytosol)
   Genes: gpa:GPA_07170 or bbar:RHAL1_02630 or aeq:AEQU_0203

7. 5,10-methylenetetrahydrofolate reductase (FADH)-(NADP), EC 1.5.1.20
   NADPH + H+ + 5-10-Methylenetetrahydrofolate <=> NADP + 5-Methyltetrahydrofolate  (cytosol)
   Genes: gpa:GPA_07170 or bbar:RHAL1_02630 or aeq:AEQU_0203

8. 5-Formyltetrahydrofolate:L-glutamate N-formiminotransferase, EC 2.1.2.5
   L-Glutamate + 5-Formyltetrahydrofolate => N-Formyl-L-glutamate + H+ + Tetrahydrofolate  (cytosol)
   Genes: ttr:Tter_0694

9. Formate--Tetrahydrofolate Ligase, EC 6.3.4.3
   ATP + Formate + Tetrahydrofolate <=> 10-Formyltetrahydrofolate + ADP + Phosphate  (cytosol)
   Genes: aeq:AEQU_1614

10. 10-Formyltetrahydrofolate:L-methionyl-tRNA N-formyltransferase, EC 2.1.2.9
   L-Methionyl-tRNA + 10-Formyltetrahydrofolate <=> N-Formylmethionyl-tRNA + H+ + Tetrahydrofolate  (cytosol)
   Genes: tmr:Tmar_0918 or aeq:AEQU_1121